A KEGG organism pathway
Organism: Sphaerospermopsis kisseleviana (Prokaryotes > Bacteria > Cyanobacteriota > Sphaerospermopsis)
The steps and any description are KEGG's general ones. This genome's genes are matched to them by orthology.
Only part of this genome's gene assignments is listed here.

## Reactions
* Dolichyl phosphate D-mannose + [Protein]-L-serine => (Man)1 (Ser/Thr)1. Dolichyl phosphate D-mannose + [Protein]-L-serine <=> Dolichyl phosphate + G13027 (R07620, EC 2.4.1.109). Catalysed by dolichyl-phosphate-mannose-protein mannosyltransferase: NIES73_20750.

Name of this pathway: Mannose type O-glycan biosynthesis - Sphaerospermopsis kisseleviana
KEGG pathway skv00515
Class: Metabolism > Glycan biosynthesis and metabolism
